EMBL GEMs Anaplasma phagocytophilum str HZ: Glycolysis / Gluconeogenesis
Organism: Anaplasma phagocytophilum str HZ
10 reactions and 10 genes.
The model file names no subsystems; reactions are grouped by the subsystem or pathway that their identifiers have in BiGG, VMH, KEGG or MetaCyc, so a group may be only a fragment of its pathway.

1. Enolase, EC 4.2.1.11
   D-Glycerate 2-phosphate ⇌ H2O + Phosphoenolpyruvate  (cytosol)
   Genes: WP_011450798.1

2. Pyruvate kinase, EC 2.7.1.40
   ADP + H+ + Phosphoenolpyruvate → ATP + Pyruvate  (cytosol)
   Genes: WP_011451016.1

3. Fructose-bisphosphate aldolase, EC 4.1.2.13
   D-Fructose 1,6-bisphosphate ⇌ Dihydroxyacetone phosphate + Glyceraldehyde 3-phosphate  (cytosol)
   Genes: WP_021799145.1

4. Triose-phosphate isomerase, EC 5.3.1.1
   Dihydroxyacetone phosphate ⇌ Glyceraldehyde 3-phosphate  (cytosol)
   Genes: WP_011451337.1 or WP_044108187.1

5. Glyceraldehyde-3-phosphate dehydrogenase, EC 1.2.1.59
   Glyceraldehyde 3-phosphate + NAD+ + Phosphate ⇌ 3-Phospho-D-glyceroyl phosphate + H+ + NADH  (cytosol)
   Genes: WP_011451359.1

6. Glyceraldehyde-3-phosphate dehydrogenase (NAD(P)+) (phosphorylating), EC 1.2.1.59
   3-Phospho-D-glyceroyl phosphate + H+ + NADPH → Glyceraldehyde 3-phosphate + NADP+ + Phosphate  (cytosol)
   Genes: WP_011451359.1

7. Phosphoglycerate kinase, EC 2.7.2.3
   3-Phospho-D-glycerate + ATP ⇌ 3-Phospho-D-glyceroyl phosphate + ADP  (cytosol)
   Genes: WP_011451337.1

8. Fructose-bisphosphatase, EC 3.1.3.11
   D-Fructose 1,6-bisphosphate + H2O → D-Fructose 6-phosphate + Phosphate  (cytosol)
   Genes: WP_011450364.1 or WP_011450661.1

9. Glycine-cleavage complex, EC 1.8.1.4
   NAD+ + Dihydrolipolprotein → H+ + NADH + Lipoylprotein  (cytosol)
   Genes: WP_011450521.1

10. Phosphoglycerate mutase, EC 5.4.2.12
   D-Glycerate 2-phosphate ⇌ 3-Phospho-D-glycerate  (cytosol)
   Genes: WP_011450517.1

Genes: WP_011450798.1, WP_021799145.1, WP_011450364.1, WP_011450661.1, WP_011451359.1, WP_011450521.1, WP_011451337.1, WP_011450517.1, WP_011451016.1, WP_044108187.1